Organism: Agrococcus sp. SGAir0287, genome GCF_005484985.1 (Actinomycetota); 5 of 5 orthologous groups of one pathway present.

- GcvP1, Glycine cleavage system protein P (pyridoxal-binding), N-terminal domain (COG0403; EC 1.4.4.2): C1N71_RS04725 (WP_137755361.1, 947 aa)
  N(6)-[(R)-lipoyl]-L-lysyl-[glycine-cleavage complex H protein] + glycine + H(+) = N(6)-[(R)-S(8)-aminomethyldihydrolipoyl]-L-lysyl-[glycine-cleavage complex H protein] + CO2
- GcvP2, Glycine cleavage system protein P (pyridoxal-binding), C-terminal domain (COG1003; EC 1.4.4.2): C1N71_RS04725 (WP_137755361.1, 947 aa)
  N(6)-[(R)-lipoyl]-L-lysyl-[glycine-cleavage complex H protein] + glycine + H(+) = N(6)-[(R)-S(8)-aminomethyldihydrolipoyl]-L-lysyl-[glycine-cleavage complex H protein] + CO2
- GcvT, Glycine cleavage system protein T (aminomethyltransferase) (COG0404; EC 2.1.2.10): C1N71_RS04715 (WP_137755359.1, 366 aa)
  N(6)-[(R)-S(8)-aminomethyldihydrolipoyl]-L-lysyl-[protein] + (6S)-5,6,7,8-tetrahydrofolate = N(6)-[(R)-dihydrolipoyl]-L-lysyl-[protein] + (6R)-5,10-methylene-5,6,7,8-tetrahydrofolate + NH4(+)
- GcvH, Glycine cleavage system protein H (lipoate-binding) (COG0509): C1N71_RS04720 (WP_137755360.1, 118 aa)
- Lpd, Dihydrolipoyl dehydrogenase (COG1249; EC 1.8.1.4): C1N71_RS03525 (WP_137757175.1, 479 aa), C1N71_RS03595 (WP_137755163.1, 474 aa), C1N71_RS07995 (WP_137755909.1, 456 aa), C1N71_RS08310 (WP_137755963.1, 462 aa), C1N71_RS08825 (WP_137756052.1, 452 aa)
  N(6)-[(R)-dihydrolipoyl]-L-lysyl-[protein] + NAD(+) = N(6)-[(R)-lipoyl]-L-lysyl-[protein] + NADH + H(+)

Pathway or system: Glycine cleavage.
